Organism: Canis lupus familiaris

Ligands in cell-cell communication lists:
SCGB3A2: listed by ConnectomeDB2025; inferred from the human pair; PMID 12847263

Receptor: MARCO